Pathway: Fanconi anemia pathway - Oncorhynchus masou masou (cherry salmon)
KEGG pathway omm03460
Organism: Oncorhynchus masou masou (cherry salmon) (Eukaryotes > Animals > Fishes > other Teleostei)
Projected from a reference pathway through KEGG orthologs, so not all of it need apply to this organism.
Class: Genetic Information Processing > Replication and repair

The Fanconi anemia pathway is required for the efficient repair of damaged DNA, especially interstrand cross-links (ICLs). DNA ICL is directly recognized by FANCM and associated proteins, that recruit the FA core complex. The FA core complex monoubiquitinates FANCD2 and FANCI. The monoubiquitinated FANCD2/FANCI becomes an active form and interacts with a series of DNA repair proteins and facilitates downstream repair pathways. Fanconi anemia is caused by mutations in one of at least 13 FA genes and is characterized by congenital growth abnormalities, bone marrow failure and cancer predisposition.

Interactions and regulation (reference wiring, genes placed by orthology)
The complex of atrip + atr phosphorylates fancm, 135509444 [FANCA], fancg and fanci.
fancm binds faap24 and cenps/135554682 [STRA13]/135554683 [STRA13].
faap24 binds telo2.
telo2 activates atr.
atr phosphorylates 135504841 [BRCA1].
The complex of usp1 + 135509222 [WDR48]/135517296 [WDR48]/135522884 [WDR48] inhibits fancl.
The complex of fancm + fancg + fancl + faap100 + 135509444 [FANCA] + fancb + ube2t + cenps/135554682 [STRA13]/135554683 [STRA13] + fancc + faap24 + 135503676 [HES1] group (135503676 [HES1], 135508308 [HES1], 135512548 [HES1], 135524745 [HES1], 135527380 [HES1], 135558150 [HES1]) + 135503968 [FANCE]/135538670 [FANCE] + 135555169 [FANCF]/135555170 [FANCF] ubiquitinates fanci and fancd2.
fancd2 activates brca2 and fan1.
brca2 activates 135505900 [RAD51]/135557663 [RAD51].
fan1 activates the complex of mlh1 + pms2.
The complex of blm + rmi1 + 135511791 [TOP3]/135511868 [TOP3]/135538756 [TOP3] binds fancm and 135546466 [RFA1] group (135546466 [RFA1], 135552943 [RFA1], 135520070 [RFA2], 135522424 [RFA2], 135553296 [RFA2], 135552024 [RPA3]).
135552846 [BRIP1] binds brca2.
135552846 [BRIP1] activates the complex of mlh1 + pms2.
brca2 activates 135550750 [RAD51L2].

Genes
135503676: transcription factor HES-4-B-like [K06054]
ube2t (135503832): ubiquitin-conjugating enzyme E2 T [K13960; EC 2.3.2.23]
135503968: Fanconi anemia group E protein-like isoform X1 [K10892]
135504841: breast cancer type 1 susceptibility protein homolog isoform X1 [K10605; EC 2.3.2.27]
135505900: DNA repair protein RAD51 homolog A [K04482]
135506046: DNA polymerase zeta catalytic subunit-like [K02350; EC 2.7.7.7]
135508308: transcription factor HES-1-B-like [K06054]
faap24 (135509072): Fanconi anemia core complex-associated protein 24 [K10898]
fanci (135509205): Fanconi anemia group I protein [K10895]
135509222: WD repeat-containing protein 48-like isoform X1 [K15361]
blm (135509332): recQ-like DNA helicase BLM isoform X1 [K10901; EC 5.6.2.4]
135509444: Fanconi anemia group A protein-like isoform X1 [K10888]
mus81 (135510235): crossover junction endonuclease MUS81 isoform X1 [K08991; EC 3.1.22.-]
slx1b (135510750): structure-specific endonuclease subunit SLX1 [K15078; EC 3.6.1.-]
mlh1 (135510817): LOW QUALITY PROTEIN: DNA mismatch repair protein Mlh1 [K08734]
fancl (135511006): E3 ubiquitin-protein ligase FANCL isoform X1 [K10606; EC 2.3.2.27]
polh (135511019): DNA polymerase eta [K03509; EC 2.7.7.7]
135511791: DNA topoisomerase 3-beta-1-like [K03165; EC 5.6.2.1]
135511868: LOW QUALITY PROTEIN: DNA topoisomerase 3-beta-1-like [K03165; EC 5.6.2.1]
eme1 (135512096): crossover junction endonuclease EME1 isoform X1 [K10882; EC 3.1.22.-]
135512548: transcription factor HES-1-like [K06054]
usp1 (135513174): ubiquitin carboxyl-terminal hydrolase 1 [K11832; EC 3.4.19.12]
135513979: DNA polymerase kappa-like isoform X1 [K03511; EC 2.7.7.7]
brca2 (135514655): breast cancer type 2 susceptibility protein isoform X1 [K08775]
poln (135515492): DNA polymerase nu [K16618; EC 2.7.7.7]
135517296: WD repeat-containing protein 48 isoform X1 [K15361]
135520070: replication protein A 32 kDa subunit-like [K10739]
135522424: replication protein A 32 kDa subunit-like [K10739]
135522884: WD repeat-containing protein 48-like isoform X1 [K15361]
faap100 (135523629): Fanconi anemia core complex-associated protein 100 [K10993]
pms2 (135523643): mismatch repair endonuclease PMS2 [K10858]
ercc4 (135523688): DNA repair endonuclease XPF [K10848; EC 3.1.-.-]
telo2 (135523918): telomere length regulation protein TEL2 homolog [K11137]
135524745: transcription factor HES-1-like [K06054]
fancm (135526097): Fanconi anemia group M protein isoform X1 [K10896]
rmi1 (135526857): recQ-mediated genome instability protein 1 [K10990]
135527380: transcription factor HES-4-B-like [K06054]
poli (135534933): DNA polymerase iota isoform X1 [K03510; EC 2.7.7.7]
slx4 (135535160): LOW QUALITY PROTEIN: structure-specific endonuclease subunit SLX4 [K10484]
135538670: LOW QUALITY PROTEIN: Fanconi anemia group E protein-like [K10892]
135538756: DNA topoisomerase 3-alpha-like [K03165; EC 5.6.2.1]
fancd2 (135539937): Fanconi anemia group D2 protein [K10891]
cenps (135540284): centromere protein S [K11511]
atrip (135541295): ATR-interacting protein [K10905]
fancg (135542536): Fanconi anemia group G protein [K10894]
polk (135542709): DNA polymerase kappa isoform X1 [K03511; EC 2.7.7.7]
atr (135543391): LOW QUALITY PROTEIN: serine/threonine-protein kinase ATR [K06640; EC 2.7.11.1]
fancc (135544328): Fanconi anemia group C protein [K10890]
135546466: replication protein A 70 kDa DNA-binding subunit-like [K07466]
rev1 (135547346): DNA repair protein REV1 isoform X1 [K03515; EC 2.7.7.-]
fancb (135547450): Fanconi anemia group B protein [K10889]
135547704: DNA excision repair protein ERCC-1-like [K10849]
135547773: DNA excision repair protein ERCC-1-like [K10849]
135550750: DNA repair protein RAD51 homolog 3-like isoform X1 [K10870]
135552024: replication protein A 14 kDa subunit-like [K10740]
135552846: Fanconi anemia group J protein homolog isoform X1 [K15362; EC 5.6.2.3]
135552943: replication protein A 70 kDa DNA-binding subunit-like [K07466]
135553296: replication protein A 32 kDa subunit-like [K10739]
135554682: centromere protein X-like [K15360]
135554683: centromere protein X-like [K15360]
135555169: Fanconi anemia group F protein-like [K10893]
135555170: Fanconi anemia group F protein-like [K10893]
fan1 (135556727): fanconi-associated nuclease 1 [K15363; EC 3.1.21.-, 3.1.4.1]
rev3l (135557514): DNA polymerase zeta catalytic subunit isoform X1 [K02350; EC 2.7.7.7]
135557663: DNA repair protein RAD51 homolog 1 [K04482]
135558150: transcription factor HES-1-B-like [K06054]

Related pathways
Mismatch repair; Homologous recombination
